# C10orf143
Organism: Homo sapiens
Evidence: text mining, prediction, high-throughput screens or automatic expansion of pathway diagrams; not curated as such by hand
Identifier: A0A1B0GUT2
Protein name: Uncharacterized protein C10orf143

Text-mined or predicted regulation:
- Transcription factors without a cited paper, each regulates transcription of C10orf143: SP2, THAP11, ZBTB33 [ReMap, DoRothEA confidence D]